A KEGG organism pathway
Organism: Thiothrix unzii (Prokaryotes > Bacteria > other Gammaproteobacteria > Thiothrix)
Projected from a reference pathway through KEGG orthologs, so not all of it need apply to this organism.
Only part of this genome's gene assignments is listed here.

[Interactions and regulation (reference wiring, genes placed by orthology)]
nifS/J9260_12285 [iscS] activates moeB.
tusB activates tusC.
tusD activates tusC and J9260_06395 [tusE]/J9260_09185 [tusE].
J9260_06395 [tusE]/J9260_09185 [tusE] activates mnmA/J9260_14475 [mnmA] by binding.

[Genes]
mnmA (J9260_08040): tRNA 2-thiouridine(34) synthase MnmA [K00566; EC 2.8.1.13]
J9260_14475: tRNA (5-methylaminomethyl-2-thiouridylate)-methyltransferase [K00566; EC 2.8.1.13]
thiS (J9260_14305): sulfur carrier protein [K03154]
J9260_02175: molybdenum cofactor biosynthesis protein MoaE [K03635; EC 2.8.1.12]
moaC (J9260_01490): cyclic pyranopterin monophosphate synthase MoaC [K03637; EC 4.6.1.17]
moaA (J9260_05525): GTP 3',8-cyclase MoaA [K03639; EC 4.1.99.22]
moaA (J9260_06285): GTP 3',8-cyclase MoaA [K03639; EC 4.1.99.22]
moaA (J9260_09155): GTP 3',8-cyclase MoaA [K03639; EC 4.1.99.22]
mog (J9260_10525): molybdopterin adenylyltransferase [K03831; EC 2.7.7.75]
nifS (J9260_05660): cysteine desulfurase NifS [K04487; EC 2.8.1.7]
J9260_12285: IscS subfamily cysteine desulfurase [K04487; EC 2.8.1.7]
tusD (J9260_02810): tRNA 2-thiouridine synthesizing protein D [K07235; EC 2.8.1.-]
tusC (J9260_02815): tRNA 2-thiouridine synthesizing protein C [K07236]
tusB (J9260_02820): tRNA 2-thiouridine synthesizing protein B [K07237]
J9260_06395: TusE/DsrC/DsvC family sulfur relay protein [K11179; EC 2.8.1.-]
J9260_09185: TusE/DsrC/DsvC family sulfur relay protein [K11179; EC 2.8.1.-]
moeB (J9260_10650): molybdopterin-synthase adenylyltransferase MoeB [K21029; EC 2.7.7.80]

This pathway is Sulfur relay system - Thiothrix unzii.
KEGG pathway tun04122
Class: Genetic Information Processing > Folding, sorting and degradation
